Organism: Amborella trichopoda. PlantSEED functional roles with their genes and reactions; genes were assigned by protein similarity to curated Arabidopsis enzymes.

5-methyltetrahydropteroyltriglutamate--homocysteine methyltransferase (EC 2.1.1.14)
  genes: evm_27.model.AmTr_v1.0_scaffold00004.99, evm_27.model.AmTr_v1.0_scaffold00078.85
  Homocysteine + 5-Methyltetrahydropteroyltri-L-glutamate => L-Methionine + tetrahydropteroyl tri-L-glutamate
  Homocysteine + 5-Methyltetrahydrofolate => L-Methionine + Tetrahydrofolate
Dihydrofolate reductase (EC 1.5.1.3)
  genes: evm_27.model.AmTr_v1.0_scaffold00014.45
  NADP + Tetrahydrofolate <=> NADPH + H+ + Dihydrofolate
5,10-methylenetetrahydrofolate reductase (EC 1.5.1.20)
  genes: evm_27.model.AmTr_v1.0_scaffold00147.45
  NAD + 5-Methyltetrahydrofolate <=> NADH + H+ + 5-10-Methylenetetrahydrofolate
Serine hydroxymethyltransferase (EC 2.1.2.1)
  genes: evm_27.model.AmTr_v1.0_scaffold00046.151, evm_27.model.AmTr_v1.0_scaffold00070.125, evm_27.model.AmTr_v1.0_scaffold00013.279, evm_27.model.AmTr_v1.0_scaffold00050.66
  H2O + Glycine + 5-10-Methylenetetrahydrofolate <=> L-Serine + Tetrahydrofolate
Formate--tetrahydrofolate ligase (EC 6.3.4.3)
  genes: evm_27.model.AmTr_v1.0_scaffold00024.123
  ATP + Formate + Tetrahydrofolate <=> ADP + Phosphate + 10-Formyltetrahydrofolate
  ADP + Phosphate + FORMYL-THF-GLU-N <=> ATP + Formate + THF-GLU-N
Methenyltetrahydrofolate cyclohydrolase (EC 3.5.4.9)
  genes: evm_27.model.AmTr_v1.0_scaffold00077.222, evm_27.model.AmTr_v1.0_scaffold00045.257, evm_27.model.AmTr_v1.0_scaffold00063.24
  H2O + 5-10-Methenyltetrahydrofolate <=> H+ + 10-Formyltetrahydrofolate
  H2O + CPD-5727 <=> FORMYL-THF-GLU-N
Methylenetetrahydrofolate dehydrogenase (NADP+) (EC 1.5.1.5)
  genes: evm_27.model.AmTr_v1.0_scaffold00077.222, evm_27.model.AmTr_v1.0_scaffold00045.257, evm_27.model.AmTr_v1.0_scaffold00063.24
  NADP + 5-10-Methylenetetrahydrofolate <=> NADPH + 5-10-Methenyltetrahydrofolate
5,10-methenyltetrahydrofolate to 5-formyltetrahydrofolate hydrolase
  genes: evm_27.model.AmTr_v1.0_scaffold00046.151, evm_27.model.AmTr_v1.0_scaffold00070.125, evm_27.model.AmTr_v1.0_scaffold00013.279, evm_27.model.AmTr_v1.0_scaffold00050.66
  H2O + 5-10-Methenyltetrahydrofolate <=> H+ + 5-Formyltetrahydrofolate
5-formyltetrahydrofolate cyclo-ligase (EC 6.3.3.2)
  genes: evm_27.model.AmTr_v1.0_scaffold00002.302
  ATP + 5-Formyltetrahydrofolate => ADP + Phosphate + 5-10-Methenyltetrahydrofolate
Aminomethyltransferase (glycine cleavage system T protein) (EC 2.1.2.10)
  genes: evm_27.model.AmTr_v1.0_scaffold00037.152
  NAD + Glycine + Tetrahydrofolate <=> NADH + CO2 + NH3 + 5-10-Methylenetetrahydrofolate
Dihydrolipoamide dehydrogenase of glycine cleavage system, L protein (EC 1.8.1.4)
  genes: evm_27.model.AmTr_v1.0_scaffold00064.49, evm_27.model.AmTr_v1.0_scaffold00014.114
  NAD + Glycine + Tetrahydrofolate <=> NADH + CO2 + NH3 + 5-10-Methylenetetrahydrofolate
Glycine cleavage system H protein
  genes: evm_27.model.AmTr_v1.0_scaffold00149.34, evm_27.model.AmTr_v1.0_scaffold00032.194
  NAD + Glycine + Tetrahydrofolate <=> NADH + CO2 + NH3 + 5-10-Methylenetetrahydrofolate
Glycine dehydrogenase [decarboxylating] (glycine cleavage system P protein) (EC 1.4.4.2)
  genes: evm_27.model.AmTr_v1.0_scaffold00064.36
  NAD + Glycine + Tetrahydrofolate <=> NADH + CO2 + NH3 + 5-10-Methylenetetrahydrofolate
Thymidylate synthase (EC 2.1.1.45)
  genes: evm_27.model.AmTr_v1.0_scaffold00014.45
  5-10-Methylenetetrahydrofolate + dUMP => dTMP + Dihydrofolate

PlantSEED subsystem: Folate-mediated one-carbon metabolism.
Class: Cofactors
MetaCyc pathways covered: folate transformations II